Pathway: Nucleotide excision repair - Streptomyces antimycoticus
KEGG pathway sant03420
Organism: Streptomyces antimycoticus (Prokaryotes > Bacteria > Actinomycetota > Streptomyces)
Projected from a reference pathway through KEGG orthologs, so not all of it need apply to this organism.
Only part of this genome's gene assignments is listed here.
Class: Genetic Information Processing > Replication and repair

Nucleotide excision repair (NER) is a mechanism to recognize and repair bulky DNA damage caused by compounds, environmental carcinogens, and exposure to UV-light. In humans hereditary defects in the NER pathway are linked to at least three diseases: xeroderma pigmentosum (XP), Cockayne syndrome (CS), and trichothiodystrophy (TTD). The repair of damaged DNA involves at least 30 polypeptides within two different sub-pathways of NER known as transcription-coupled repair (TCR-NER) and global genome repair (GGR-NER). TCR refers to the expedited repair of lesions located in the actively transcribed strand of genes by RNA polymerase II (RNAP II). In GGR-NER the first step of damage recognition involves XPC-hHR23B complex together with XPE complex (in prokaryotes, uvrAB complex). The following steps of GGR-NER and TCR-NER are similar.

## Genes
  ligA (QR300_14105): NAD-dependent DNA ligase LigA [K01972; EC 6.5.1.2]
  polA (QR300_31980): DNA polymerase I [K02335; EC 2.7.7.7]
  QR300_15955: ATP-dependent DNA helicase UvrD2 [K03657; EC 5.6.2.4]
  QR300_15975: UvrD-helicase domain-containing protein [K03657; EC 5.6.2.4]
  pcrA (QR300_24720): DNA helicase PcrA [K03657; EC 5.6.2.4]
  uvrA (QR300_32145): excinuclease ABC subunit UvrA [K03701]
  uvrB (QR300_32110): excinuclease ABC subunit UvrB [K03702]
  uvrC (QR300_32165): excinuclease ABC subunit UvrC [K03703]
  mfd (QR300_17280): transcription-repair coupling factor [K03723; EC 5.6.2.4]
  QR300_24260: DEAD\/DEAH box helicase [K10843; EC 5.6.2.4]
